Organism: Halovibrio variabilis. Proteins placed by automatic annotation (unreviewed entries).

Sub-pathway: protoheme from protoporphyrin-IX
Step 1 of 1: protoporphyrin ferrochelatase (EC 4.98.1.1); coproporphyrin ferrochelatase (EC 4.99.1.9). Genes: HemH (HVA01_31420, A0A511USC4)
  heme b + 2 H(+) = protoporphyrin IX + Fe(2+) [RHEA:22584]
  Fe-coproporphyrin III + 2 H(+) = coproporphyrin III + Fe(2+) [RHEA:49572]

Not placed at a step:
Other members. Genes: hemY (HVA01_22190, A0A511USW3)

Pathway: protoheme biosynthesis (porphyrin-containing compound metabolism) in Halovibrio variabilis.
